L-valine biosynthesis in Lawsonibacter hominis

Class: Amino-acid biosynthesis. Proteins placed by automatic annotation (unreviewed entries).

Sub-pathway: L-valine from pyruvate
Step 1 of 4: acetolactate synthase (EC 2.2.1.6). Genes: ilvB (H8S57_09040, A0A8J6JEQ0), ilvN (H8S57_09045, A0A8J6JFJ8)
  2 pyruvate + H(+) = (2S)-2-acetolactate + CO2 [RHEA:25249]
Step 2 of 4: ketol-acid reductoisomerase (NADP(+)) (EC 1.1.1.86); ketol-acid reductoisomerase [NAD(P)(+)] (EC 1.1.1.383). Genes: ilvC (H8S57_09050, A0A8J6J6V0)
  (2R)-2,3-dihydroxy-3-methylbutanoate + NADP(+) = (2S)-2-acetolactate + NADPH + H(+) [RHEA:22068]
  (2R,3R)-2,3-dihydroxy-3-methylpentanoate + NADP(+) = (S)-2-ethyl-2-hydroxy-3-oxobutanoate + NADPH + H(+) [RHEA:13493]
Step 3 of 4: dihydroxy-acid dehydratase (EC 4.2.1.9). Genes: ilvD (H8S57_09070, A0A8J6JGK2)
  (2R,3R)-2,3-dihydroxy-3-methylpentanoate = (S)-3-methyl-2-oxopentanoate + H2O [RHEA:27694]
  (2R)-2,3-dihydroxy-3-methylbutanoate = 3-methyl-2-oxobutanoate + H2O [RHEA:24809]
Step 4 of 4: branched-chain-amino-acid transaminase (EC 2.6.1.42). Genes: H8S57_03260 (A0A8J6J2R6)
  L-valine + 2-oxoglutarate = 3-methyl-2-oxobutanoate + L-glutamate [RHEA:24813]
  L-isoleucine + 2-oxoglutarate = (S)-3-methyl-2-oxopentanoate + L-glutamate [RHEA:24801]
  L-leucine + 2-oxoglutarate = 4-methyl-2-oxopentanoate + L-glutamate [RHEA:18321]
